IMP biosynthesis via de novo pathway in Parvibium lacunae

Class: Purine metabolism. Proteins placed by automatic annotation (unreviewed entries).

Sub-pathway: IMP from 5-formamido-1-(5-phospho-D-ribosyl)imidazole-4-carboxamide
Step 1 of 1: IMP cyclohydrolase (EC 3.5.4.10); phosphoribosylaminoimidazolecarboxamide formyltransferase (EC 2.1.2.3). Genes: purH (DU000_06150, A0A368L483)
  IMP + H2O = 5-formamido-1-(5-phospho-D-ribosyl)imidazole-4-carboxamide [RHEA:18445]
  (6R)-10-formyltetrahydrofolate + 5-amino-1-(5-phospho-beta-D-ribosyl)imidazole-4-carboxamide = 5-formamido-1-(5-phospho-D-ribosyl)imidazole-4-carboxamide + (6S)-5,6,7,8-tetrahydrofolate [RHEA:22192]

Sub-pathway: N(1)-(5-phospho-D-ribosyl)glycinamide from 5-phospho-alpha-D-ribose 1-diphosphate
Step 1 of 2: amidophosphoribosyltransferase (EC 2.4.2.14). Genes: purF (DU000_04230, A0A368L385)
  5-phospho-beta-D-ribosylamine + L-glutamate + diphosphate = 5-phospho-alpha-D-ribose 1-diphosphate + L-glutamine + H2O [RHEA:14905]
Step 2 of 2: phosphoribosylamine--glycine ligase (EC 6.3.4.13). Genes: purD (DU000_05465, A0A368L466)
  5-phospho-beta-D-ribosylamine + glycine + ATP = N(1)-(5-phospho-beta-D-ribosyl)glycinamide + ADP + phosphate + H(+) [RHEA:17453]

Sub-pathway: N(2)-formyl-N(1)-(5-phospho-D-ribosyl)glycinamide from N(1)-(5-phospho-D-ribosyl)glycinamide (10-formyl THF route)
Step 1 of 1: phosphoribosylglycinamide formyltransferase 1 (EC 2.1.2.2). Genes: purN (DU000_06655, A0A368L4P4)
  N(1)-(5-phospho-beta-D-ribosyl)glycinamide + (6R)-10-formyltetrahydrofolate = N(2)-formyl-N(1)-(5-phospho-beta-D-ribosyl)glycinamide + (6S)-5,6,7,8-tetrahydrofolate + H(+) [RHEA:15053]

Sub-pathway: 5-amino-1-(5-phospho-D-ribosyl)imidazole from N(2)-formyl-N(1)-(5-phospho-D-ribosyl)glycinamide
Step 1 of 2: phosphoribosylformylglycinamidine synthase (EC 6.3.5.3). Genes: purL (DU000_01835, A0A368L8D8)
  N(2)-formyl-N(1)-(5-phospho-beta-D-ribosyl)glycinamide + L-glutamine + ATP + H2O = 2-formamido-N(1)-(5-O-phospho-beta-D-ribosyl)acetamidine + L-glutamate + ADP + phosphate + H(+) [RHEA:17129]
Step 2 of 2: phosphoribosylformylglycinamidine cyclo-ligase (EC 6.3.3.1). Genes: purM (DU000_07740, A0A368L1N3)
  2-formamido-N(1)-(5-O-phospho-beta-D-ribosyl)acetamidine + ATP = 5-amino-1-(5-phospho-beta-D-ribosyl)imidazole + ADP + phosphate + H(+) [RHEA:23032]

Sub-pathway: 5-amino-1-(5-phospho-D-ribosyl)imidazole-4-carboxylate from 5-amino-1-(5-phospho-D-ribosyl)imidazole (N5-CAIR route)
Step 1 of 2: 5-(carboxyamino)imidazole ribonucleotide synthase (EC 6.3.4.18). Genes: purK (DU000_05780, A0A368L5A7)
  5-amino-1-(5-phospho-beta-D-ribosyl)imidazole + hydrogencarbonate + ATP = 5-carboxyamino-1-(5-phospho-D-ribosyl)imidazole + ADP + phosphate + 2 H(+) [RHEA:19317]
Step 2 of 2: 5-(carboxyamino)imidazole ribonucleotide mutase (EC 5.4.99.18). Genes: purE (DU000_05785, A0A368L420)
  5-carboxyamino-1-(5-phospho-D-ribosyl)imidazole + H(+) = 5-amino-1-(5-phospho-D-ribosyl)imidazole-4-carboxylate [RHEA:13193]

Sub-pathway: 5-amino-1-(5-phospho-D-ribosyl)imidazole-4-carboxamide from 5-amino-1-(5-phospho-D-ribosyl)imidazole-4-carboxylate
Step 1 of 2: phosphoribosylaminoimidazolesuccinocarboxamide synthase (EC 6.3.2.6). Genes: purC (DU000_05795, A0A368L4C2)
  5-amino-1-(5-phospho-D-ribosyl)imidazole-4-carboxylate + L-aspartate + ATP = (2S)-2-[5-amino-1-(5-phospho-beta-D-ribosyl)imidazole-4-carboxamido]succinate + ADP + phosphate + 2 H(+) [RHEA:22628]
Step 2 of 2: adenylosuccinate lyase (EC 4.3.2.2). Genes: DU000_10500 (A0A368L0F9)
  (2S)-2-[5-amino-1-(5-phospho-beta-D-ribosyl)imidazole-4-carboxamido]succinate = 5-amino-1-(5-phospho-beta-D-ribosyl)imidazole-4-carboxamide + fumarate [RHEA:23920]
  N(6)-(1,2-dicarboxyethyl)-AMP = fumarate + AMP [RHEA:16853]

Sub-pathway: formate from 10-formyl-5,6,7,8-tetrahydrofolate
Step 1 of 1: formyltetrahydrofolate deformylase (EC 3.5.1.10). Genes: purU (DU000_10295, A0A368KZZ3)
  (6R)-10-formyltetrahydrofolate + H2O = (6S)-5,6,7,8-tetrahydrofolate + formate + H(+) [RHEA:19833]
